One subsystem of AGORA2 Rothia mucilaginosa M508, a genome-scale metabolic model of Rothia mucilaginosa M508, version 2.01: 9 reactions and 9 genes.

1. glutamate-1-semialdehyde aminotransferase, EC 5.4.3.8
   L-Glutamate 1-semialdehyde <=> 5-Amino-4-oxopentanoate  (cytosol)
   Genes: HMPREF0737_RS03070
   MetaNetX MNXR2422

2. Porphobilinogen Synthase, EC 4.2.1.24
   2 5-Amino-4-oxopentanoate => 2 Water + proton + Porphobilinogen  (cytosol)
   Genes: HMPREF0737_RS03050
   Rhea 24067; KEGG R00036; MetaNetX MNXR103095

3. Hydroxymethylbilane Synthase, EC 2.5.1.61, 4.3.1.8
   Water + 4 Porphobilinogen => Hydroxymethylbilane + 4 Ammonium  (cytosol)
   Genes: HMPREF0737_RS03040
   Rhea 13188; KEGG R00084; MetaNetX MNXR100658

4. Uroporphyrinogen-Iii Synthase, EC 4.2.1.75
   Hydroxymethylbilane => Water + Uroporphyrinogen III  (cytosol)
   Genes: HMPREF0737_RS04200 or HMPREF0737_RS03045
   KEGG R03165; MetaNetX MNXR105139

5. Uroporphyrinogen Decarboxylase (Uroporphyrinogen Iii), EC 4.1.1.37
   4 proton + Uroporphyrinogen III => 4 Carbon dioxide + Coproporphyrinogen III  (cytosol)
   Genes: HMPREF0737_RS03020
   KEGG R03197; MetaNetX MNXR105140

6. Coproporphyrinogen Oxidase (O2 Required), EC 1.3.3.3
   Coproporphyrinogen III + 2 proton + O2 => 2 Carbon dioxide + 2 Water + Protoporphyrinogen IX  (cytosol)
   Genes: HMPREF0737_RS04750
   Rhea 18260; KEGG R03220; MetaNetX MNXR96880

7. protoporphyrin hydrolase, EC 1.3.3.4
   3 O2 + 2 Protoporphyrinogen IX => 6 Water + 2 Protoporphyrin  (cytosol)
   Genes: HMPREF0737_RS03025
   MetaNetX MNXR69777

8. Ferrochelatase, Cytosol
   Fe2+ + Protoporphyrin => 2 proton + Protoheme  (cytosol)
   Genes: HMPREF0737_RS03035
   MetaNetX MNXR70157

9. uroporphyrinogen decarboxylase (uroporphyrinogen I), EC 4.1.1.37
   UroporphyrinogenI + 4 proton => 4 Carbon dioxide + Coproporphyrinogen I  (cytosol)
   Genes: HMPREF0737_RS03020
   MetaNetX MNXR5289

Subsystem: Heme synthesis